Carnitine biosynthesis in Scaptodrosophila lebanonensis

Class: Amine and polyamine biosynthesis. Proteins placed by automatic annotation (unreviewed entries).

Member: trimethyllysine dioxygenase (EC 1.14.11.8). Genes: LOC115626432 (A0A6J2TM74), LOC115626389 (A0A6J2TNI3), LOC115626469 (A0A6J2TRY4)
  N(6),N(6),N(6)-trimethyl-L-lysine + 2-oxoglutarate + O2 = (3S)-3-hydroxy-N(6),N(6),N(6)-trimethyl-L-lysine + succinate + CO2 [RHEA:14181]
Other members. Genes: LOC115627353 (A0A6J2TQB6), LOC115628720 (A0A6J2TW48), LOC115633828 (A0A6J2UFD8)
